Organism: [Anoxybacillus] calidus. Proteins placed by automatic annotation (unreviewed entries).

Member: UDP-glucose 4-epimerase (EC 5.1.3.2). Genes: HNQ85_001500 (A0A7V9YZJ7), HNQ85_001498 (A0A7V9YZN3)
  UDP-alpha-D-glucose = UDP-alpha-D-galactose [RHEA:22168]

Pathway: galactose metabolism (carbohydrate metabolism) in [Anoxybacillus] calidus.
